TRNA-queuosine biosynthesis in Comamonas piscis

Class: tRNA modification. Proteins placed by automatic annotation (unreviewed entries).

Member: preQ1 synthase (EC 1.7.1.13). Genes: queF (HS961_19835, A0A7G5ELN3)
  7-aminomethyl-7-carbaguanine + 2 NADP(+) = 7-cyano-7-carbaguanine + 2 NADPH + 3 H(+) [RHEA:13409]
Member: tRNA-guanosine(34) preQ1 transglycosylase (EC 2.4.2.29). Genes: tgt (HS961_22700, A0A7G5EN38)
  7-aminomethyl-7-carbaguanine + guanosine(34) in tRNA = 7-aminomethyl-7-carbaguanosine(34) in tRNA + guanine [RHEA:24104]
Member: S-adenosylmethionine:tRNA ribosyltransferase-isomerase (EC 2.4.99.17). Genes: queA (HS961_22935, A0A7G5EN81)
  7-aminomethyl-7-carbaguanosine(34) in tRNA + S-adenosyl-L-methionine = epoxyqueuosine(34) in tRNA + adenine + L-methionine + 2 H(+) [RHEA:32155]
Member: epoxyqueuosine reductase (EC 1.17.99.6). Genes: queG (HS961_09550, A0A7G5ENY0)
  epoxyqueuosine(34) in tRNA + AH2 = queuosine(34) in tRNA + A + H2O [RHEA:32159]
